L-phenylalanine biosynthesis in Salinomyces thailandicus

Class: Amino-acid biosynthesis. Proteins placed by automatic annotation (unreviewed entries).

Sub-pathway: phenylpyruvate from prephenate
Step 1 of 1: prephenate dehydratase (EC 4.2.1.51). Genes: B0A50_03404 (A0A4U0U3A9)
  prephenate + H(+) = 3-phenylpyruvate + CO2 + H2O [RHEA:21648]
